# Protein homeostasis > ubiquitin-proteasome system > ubiquitin-fold protein conjugation > UFM conjugation > UFM-ligase E3 protein

Organism: Chenopodium quinoa
Source: MapMan bin assignment (MapMan store resource 546)

Genes assigned to this bin (2):
- aur62009648-ra
- aur62001854-ra

Identifier: 19.2.2.6.4
Parent bin: Protein homeostasis > ubiquitin-proteasome system > ubiquitin-fold protein conjugation > UFM conjugation
